Pathway: Pinene, camphor and geraniol degradation - Pseudomonas stagnisoli
KEGG pathway pstp00907
Organism: Pseudomonas stagnisoli (Prokaryotes > Bacteria > other Gammaproteobacteria > Pseudomonas)
Genes are placed on KEGG's reference pathway by orthology. The organism may not use every step.
Only part of this genome's gene assignments is listed here.
Class: Metabolism > Metabolism of terpenoids and polyketides

Reactions:
Geranoyl-CoA => 3-(4-Methylpent-3-en-1-yl)pent-2-enedioyl-CoA. ATP + Geranoyl-CoA + HCO3- <=> ADP + Orthophosphate + 3-(4-Methylpent-3-en-1-yl)pent-2-enedioyl-CoA (R03494, EC 6.4.1.5). Catalysed by geranyl-CoA carboxylase beta subunit: atuC (ACOAPY_13235).
3-(4-Methylpent-3-en-1-yl)pent-2-enedioyl-CoA => 3-Hydroxy-3-(4-methylpent-3-en-1-yl)glutaryl-CoA. 3-Hydroxy-3-(4-methylpent-3-en-1-yl)glutaryl-CoA <=> 3-(4-Methylpent-3-en-1-yl)pent-2-enedioyl-CoA + H2O (R03493, EC 4.2.1.57). Catalysed by isohexenylglutaconyl-CoA hydratase: atuE (ACOAPY_13245).
7-Methyl-3-oxo-6-octenoyl-CoA => 5-Methylhex-4-enoyl-CoA. 7-Methyl-3-oxo-6-octenoyl-CoA + CoA <=> 5-Methylhex-4-enoyl-CoA + Acetyl-CoA (R08091, EC 2.3.1.16). Catalysed by acetyl-CoA acyltransferase: fadA (ACOAPY_13740).
(2E)-5-Methylhexa-2,4-dienoyl-CoA => 3-Hydroxy-5-methylhex-4-enoyl-CoA. (2E)-5-Methylhexa-2,4-dienoyl-CoA + H2O <=> 3-Hydroxy-5-methylhex-4-enoyl-CoA (R08093, EC 4.2.1.17). Catalysed by 3-hydroxyacyl-CoA dehydrogenase / enoyl-CoA hydratase / 3-hydroxybutyryl-CoA epimerase / enoyl-CoA isomerase: fadB (ACOAPY_13745).
3-Hydroxy-5-methylhex-4-enoyl-CoA => 5-Methyl-3-oxo-4-hexenoyl-CoA. 3-Hydroxy-5-methylhex-4-enoyl-CoA + NAD+ <=> 5-Methyl-3-oxo-4-hexenoyl-CoA + NADH + H+ (R08094, EC 1.1.1.35). Catalysed by 3-hydroxyacyl-CoA dehydrogenase / enoyl-CoA hydratase / 3-hydroxybutyryl-CoA epimerase / enoyl-CoA isomerase: fadB.
5-Methyl-3-oxo-4-hexenoyl-CoA => 3-Methylcrotonyl-CoA. 5-Methyl-3-oxo-4-hexenoyl-CoA + CoA <=> 3-Methylcrotonyl-CoA + Acetyl-CoA (R08095, EC 2.3.1.16). Catalysed by acetyl-CoA acyltransferase: fadA.
cis-2-Methyl-5-isopropylhexa-2,5-dienoyl-CoA => 3-Hydroxy-2,6-dimethyl-5-methylene-heptanoyl-CoA. cis-2-Methyl-5-isopropylhexa-2,5-dienoyl-CoA + H2O <=> 3-Hydroxy-2,6-dimethyl-5-methylene-heptanoyl-CoA (R06411, EC 4.2.1.17). Catalysed by 3-hydroxyacyl-CoA dehydrogenase / enoyl-CoA hydratase / 3-hydroxybutyryl-CoA epimerase / enoyl-CoA isomerase: fadB.
trans-2-Methyl-5-isopropylhexa-2,5-dienoyl-CoA => 3-Hydroxy-2,6-dimethyl-5-methylene-heptanoyl-CoA. trans-2-Methyl-5-isopropylhexa-2,5-dienoyl-CoA + H2O <=> 3-Hydroxy-2,6-dimethyl-5-methylene-heptanoyl-CoA (R06412, EC 4.2.1.17). Catalysed by 3-hydroxyacyl-CoA dehydrogenase / enoyl-CoA hydratase / 3-hydroxybutyryl-CoA epimerase / enoyl-CoA isomerase: fadB.
